Abscisic acid homeostasis

Organism: Brassica rapa
Source: Plant Reactome R-BRA-9608520; GO: abscisic acid homeostasis (GO:1902265)

Inferred computationally, by protein orthology, from the curated rice pathway; names of forms and residue numbers follow that pathway's proteins.

Part of: Hormone signaling, transport, and metabolism
Sub-pathways:
- Abscisic acid biosynthesis

Genes (sub-pathways included) (10): A01p010860.1_BraROA, A02p010460.1_BraROA, A02p030410.1_BraROA, A04p025980.1_BraROA, A06p002390.1_BraROA, A06p026190.1_BraROA, A06p032050.1_BraROA, A08p002780.1_BraROA, A10p003310.1_BraROA, A10p025520.1_BraROA